Organism: Asparagus officinalis

Inferred computationally, by protein orthology, from the curated rice pathway; names of forms and residue numbers follow that pathway's proteins.

Steps:

Step 1: L-glutamine+2-oxaloglutarate+ 2 reduced ferredoxins->2 L-glutamate+2 oxidized ferredoxins
Inputs: 2 a reduced ferredoxin + L-Gln + 2OG
Outputs: 2 L-Glu + 2 an oxidized ferredoxin
Location: plastid stroma
Catalysed by: A4U43_C07F16770, glutamate synthase (ferredoxin) activity (EC 1.4.7.1)
Where:
  L-Gln = L-glutamine zwitterion
  2OG = 2-oxoglutarate(2-)
  L-Glu = L-glutamate(1-)
Follows, from another pathway: Formation of L-Gln from L-Glu in cytosol

Participating genes (1): A4U43_C07F16770

Pathway: Glutamate biosynthesis V
Plant Reactome R-AOF-1119420; GO: L-glutamate biosynthetic process (GO:0097054)

Part of: Amino acid biosynthesis